Lipopolysaccharide biosynthesis in Pontibacter diazotrophicus

Class: Bacterial outer membrane biogenesis. Proteins placed by automatic annotation (unreviewed entries).

Member: 3-deoxy-8-phosphooctulonate synthase (EC 2.5.1.55). Genes: kdsA (DXT99_04215, A0A3D8LG74)
  D-arabinose 5-phosphate + phosphoenolpyruvate + H2O = 3-deoxy-alpha-D-manno-2-octulosonate-8-phosphate + phosphate [RHEA:14053]
